Organism: Prunus persica
Source: PpersicaCyc enzyme list, placed on PMN pathways by enzyme name (computationally predicted pathway/genome database)

Reactions in order:
1. sulfite + dioxygen + H2O => hydrogen peroxide + sulfate (EC 1.8.3.1)
   enzyme: sulfite oxidase, encoded by Prupe.1G227000, Prupe.3G305700

Genes (2): Prupe.1G227000, Prupe.3G305700

Pathway name: sulfite oxidation IV

Identifier: PWY-5326
Pathway class: Sulfite Oxidation
Evidence in the reference record: computational

Summary (from the reference record of this pathway):
General background: Sulfite is generated endogenously by the metabolism of sulfur-containing amino acids such as methionine and cysteine. In addition, sulfite is formed from sulfur dioxide, an environmental pollutant, and is provided exogenously, either as a constituent of certain fruits, or as a preservative in dried fruits, vegetables and wine [PMID 8586770] [PMID 16407262]. Sulfite in excess will cause damage to the organism, by breaking disulfide bridges (sulfitolysis), forming metabolic inhibitors such as hydroxysulfonates and interfere with the availability of essential cations required for nutrition. About the pathway: Sulfite oxidation is different in plants and animals. In vertebrates the role of sulfite oxidation lays in the detoxification of sulfite derived from the decomposition of sulfur-containing amino acids. Plants assimilate sulfur by reducing sulfate via sulfite to sulfide to form cysteine. One major point is the different location of sulfite oxidase (SO). The enzyme is found in vertebrates in the mitochondria whereas the plant SO has been localized to the peroxisome [PMID 15653809]. Sulfite oxidation constitutes a converse pathway to sulfate assimilation which has been found in chloroplasts. Therefore, peroxisomal sulfite detoxification solves the problem of having two counteracting pathways in the same cell compartment [PMID 16307306]. In contrast to its animal counterpart SO lacks the heme domain, hence being the only known Mo enzyme that possesses no other redox-active centers [PMID 11598126]. It has been demonstrated that the reaction catalyzed by sulfite oxidase involves the conversion of molecular oxygen into hydrogen peroxide [PMID 16407262]. While sulfite produced during the process of sulfate assimilation is fast converted into sulfide, SO has been discussed to serve as 'safety valve' to detoxify increased levels of sulfite [PMID 16307306] which would be harmful to plants. Under such conditions (high sulfite concentration) the catalase in the peroxisomes is inhibited and excess hydrogen peroxide adds sulfite oxidizing capacities in a non-enzymatically way, hence both enzymatic and non-enzymatic steps are involved in the sulfite oxidation in plants [PMID 16407262].
